MapMan bin: Cell cycle organisation > mitosis and meiosis > meiotic recombination > meiotic crossover > class I interference-sensitive crossover pathway > pachytene checkpoint protein (PCH2/CRC1)
Species: Brachypodium distachyon
Database: MapMan bin assignment (PLAZA 5.0)
Identifier: 13.3.5.5.1.7
Parent bin: Cell cycle organisation > mitosis and meiosis > meiotic recombination > meiotic crossover > class I interference-sensitive crossover pathway

Genes assigned to this bin (1):
- LOC100843522 (pachytene checkpoint protein 2 homolog)
